Organism: Gordonia soli NBRC 108243. Proteins placed by automatic annotation (unreviewed entries).

Sub-pathway: dUMP from dCTP
Step 1 of 1: dCTP deaminase (dUMP-forming) (EC 3.5.4.30). Genes: dcd (GS4_08_00800, M0QGS3)
  dCTP + 2 H2O = dUMP + NH4(+) + diphosphate [RHEA:19205]

Sub-pathway: dUMP from dCTP (dUTP route)
Step 2 of 2: dUTP diphosphatase (EC 3.6.1.23). Genes: dut (GS4_19_00840, M0QKD4)
  dUTP + H2O = dUMP + diphosphate + H(+) [RHEA:10248]

Pathway: dUMP biosynthesis (pyrimidine metabolism) in Gordonia soli NBRC 108243.
